Organism: Geodermatophilus telluris. Proteins placed by automatic annotation (unreviewed entries).

Sub-pathway: AMP from IMP
Step 1 of 2: adenylosuccinate synthase (EC 6.3.4.4). Genes: purA (SAMN05660690_0795, A0A1G6JGX8)
  IMP + L-aspartate + GTP = N(6)-(1,2-dicarboxyethyl)-AMP + GDP + phosphate + 2 H(+) [RHEA:15753]
Step 2 of 2: adenylosuccinate lyase (EC 4.3.2.2). Genes: SAMN05660690_0789 (A0A1G6JDZ8)
  (2S)-2-[5-amino-1-(5-phospho-beta-D-ribosyl)imidazole-4-carboxamido]succinate = 5-amino-1-(5-phospho-beta-D-ribosyl)imidazole-4-carboxamide + fumarate [RHEA:23920]
  N(6)-(1,2-dicarboxyethyl)-AMP = fumarate + AMP [RHEA:16853]

Pathway: AMP biosynthesis via de novo pathway (purine metabolism) in Geodermatophilus telluris.
